Acylcarnitine 2-Hydroxyundec-3-enoylcarnitine (SMP0123957, PW125413)

Organism: Homo sapiens
Category: Metabolite Pathway / Metabolic

Description:
2-Hydroxyundec-3-enoylcarnitine is an acylcarnitine. The general role of acylcarnitines is to transport acyl-groups, organic acids and fatty acids, from the cytoplasm into the mitochondria so that they can be broken down to produce energy. As part of this process, 2-hydroxyundec-3-enoic acid is first transported into the cell via the long-chain fatty acid transport protein 1 (FATP1). Once inside the cell it undergoes a reaction to form an acyl-CoA derivative called 2-hydroxyundec-3-enoyl-CoA. This reaction is facilitated by the long-chain fatty-acid CoA ligase 1 protein, which adds a CoA moiety to appropriate acyl groups. Many acyl-CoA groups will then further react with other zwitterionic compounds such as carnitine (to form acylcarnitines) and amino acids (to form acyl amides). The carnitine needed to form acylcarnitines inside the cell is transported into the cell by the organic cation/carnitine transporter 2. In forming an acylcarnitine derivative, 2-hydroxyundec-3-enoyl-CoA reacts with L-carnitine to form 2-hydroxyundec-3-enoylcarnitine. This reaction is catalyzed by carnitine O-palmitoyltransferase. This enzyme resides in the mitochondrial outer membrane. While this reaction takes place, the 2-hydroxyundec-3-enoylcarnitine is moved into the mitochondrial intermembrane space. Following the reaction, the newly synthesized acylcarnitine is transported into the mitochondrial matrix by a mitochondrial carnitine/acylcarnitine carrier protein found in the mitochondrial inner membrane. Once in the matrix, 2-hydroxyundec-3-enoylcarnitine can react with the carnitine O-palmitoyltransferase 2 enzyme found in the mitochondrial inner membrane to once again form 2-hydroxyundec-3-enoyl-CoA and L-carnitine. 2-Hydroxyundec-3-enoyl-CoA then enters into the mitochondrial beta-oxidation pathway to form aceytl-CoA. Acetyl-CoA can go on to enter the TCA cycle, or it can react with L-carnitine to form L-acetylcarnitine in a reaction catalyzed by Carnitine O-acetyltransferase. This reaction can occur in both directions, and L-acetylcarnitine and CoA can react to form acetyl-CoA and L-carnitine in certain circumstances. Finally, acetyl-CoA in the cytosol can be catalyzed by acetyl-CoA carboxylase 1 to form malonyl-CoA, which inhibits the action of carnitine O-palmitoyltransferase 1, thereby preventing 2-hydroxyundec-3-enoylcarnitine from forming and thereby preventing it from being transported into the mitochondria.

Proteins:
Carnitine O-palmitoyltransferase 1, liver isoform (CPT1A, P50416); Long-chain fatty acid transport protein 1 (SLC27A1, Q6PCB7); Mitochondrial carnitine/acylcarnitine carrier protein (SLC25A20, O43772); Long-chain-fatty-acid--CoA ligase 1 (ACSL1, P33121); Acetyl-CoA carboxylase 1 (ACACA, Q13085); Malonyl-CoA decarboxylase, mitochondrial (MLYCD, O95822); Carnitine O-palmitoyltransferase 2, mitochondrial (CPT2, P23786); Carnitine O-acetyltransferase (CRAT, P43155); Transporter

Genes in the diagram:
SLC22A5

Compounds and other labels in the diagram:
Acetyl-CoA; Adenosine monophosphate; Adenosine triphosphate; Biotin; Carbon dioxide; Coenzyme A; Fatty Acids; L-Acetylcarnitine; L-Carnitine; Magnesium; Malonyl-CoA; Manganese; Pyrophosphate

Reactions among these elements:
1. Malonyl-CoA => Acetyl-CoA + Carbon dioxide; enzyme: Malonyl-CoA decarboxylase, mitochondrial (MLYCD)
2. Acetyl-CoA + L-Carnitine <=> L-Acetylcarnitine + Coenzyme A; enzyme: Carnitine O-acetyltransferase (CRAT)
3. L-Acetylcarnitine + L-Carnitine => Acetyl-CoA + Coenzyme A; enzyme: Carnitine O-acetyltransferase (CRAT)
4. Acetyl-CoA => Malonyl-CoA; enzyme: Acetyl-CoA carboxylase 1 (ACACA)

References:
PMID 1607358, PMID 8584017, PMID 14702039, PMID 12189492, PMID 7892212